Organism: Manihot esculenta
Source: CassavaCyc table of unknown date (computationally predicted pathway/genome database)

Steps:
1. H+ + AMP + H2O => IMP + ammonium (EC 3.5.4.17, 3.5.4.6)
   enzyme: AMP deaminase, encoded by Manes.05G095600, Manes.08G093900, Manes.09G107100
2. IMP + H2O + NAD+ <=> XMP + NADH + H+ (EC 1.1.1.205)
   enzyme: IMP dehydrogenase, encoded by Manes.03G079800
3. XMP + H2O => xanthosine + phosphate (EC 3.1.3.5)
   enzyme: XMP phosphohydrolase, encoded by Manes.18G026700
   enzyme: 5'-nucleotidase, encoded by Manes.15G028700, Manes.15G027900, Manes.11G024900, Manes.10G059200, Manes.09G001200, Manes.05G159400, Manes.05G100300, Manes.03G212300, Manes.03G179300, Manes.03G035400
4. xanthosine + H2O => D-ribofuranose + xanthine (EC 3.2.2.1)
   enzyme: xanthosine nucleosidase, encoded by Manes.09G056900
5. IMP + H2O => inosine + phosphate (EC 3.1.3.99, 3.1.3.5)
   enzyme: inosine-5'-phosphate phosphohydrolase, encoded by Manes.18G026700
   enzyme: IMP-specific 5'-nucleotidase, encoded by Manes.15G028700, Manes.15G027900, Manes.11G024900, Manes.10G059200, Manes.09G001200, Manes.05G159400, Manes.05G100300, Manes.03G212300, Manes.03G179300, Manes.03G035400
   follows step 1
6. inosine + H2O => D-ribofuranose + hypoxanthine (EC 3.2.2.2)
   enzyme: inosine nucleosidase, encoded by Manes.03G189100, Manes.04G041800, Manes.04G041900, Manes.05G207000, Manes.09G056900, Manes.15G019300, Manes.15G019400
7. hypoxanthine + NAD+ + H2O => xanthine + NADH + H+ (EC 1.17.1.4)
   enzyme: hypoxanthine hydroxylase, encoded by Manes.06G165500
8. xanthine + NAD+ + H2O <=> urate + NADH + H+ (EC 1.17.1.4)
   enzyme: xanthine:NAD+ oxidoreductase, encoded by Manes.06G165500
   follows step 4

Genes (23): Manes.05G095600, Manes.08G093900, Manes.09G107100, Manes.03G079800, Manes.18G026700, Manes.15G028700, Manes.15G027900, Manes.11G024900, Manes.10G059200, Manes.09G001200, Manes.05G159400, Manes.05G100300, Manes.03G212300, Manes.03G179300, Manes.03G035400, Manes.09G056900, Manes.03G189100, Manes.04G041800, Manes.04G041900, Manes.05G207000, Manes.15G019300, Manes.15G019400, Manes.06G165500

Pathway name: adenosine nucleotides degradation I

Identifier: PWY-6596
Synonyms: purine nucleotide catabolism
Pathway class: Adenosine Nucleotide Degradation
Part of: purine nucleotides degradation I (plants)
Evidence in the reference record: computational

Summary (from the reference record of this pathway):
General Background The distinction between nucleoside degradation and salvage is not always straight forward. A general rule is that degradation pathways start with the nucleotide forms and convert them to simpler forms, eventually leading to complete mineralization, while salvage pathways start with either the nucleoside or the free base form, and convert those to the nucleotide forms. Nucleotide recycling is achieved by a combination of both types - a nucleotide is partially degraded via a degradation pathway, but the products are shuttled into a salvage pathway rather then towrds complete mineralization. About This Pathway In most plants, purine nucleotides are completely degraded to CO2 and ammonia via the ureides S-allantoin and allantoate. This degradation proceeds via the intermediates xanthine and urate. The initial step of AMP degradation is the conversion of AMP to IMP, which is converted to xanthine in two alternative routes, via xanthosine or hypoxanthine. The product of this pathway, urate, is converted to to S-allantoin as described in urate degradation to allantoin. The plant pathway is very similar to that found in mammals. However, mammals do not have the enzyme guanosine deaminase (EC 3.5.4.15) [PMID 14725335] (see purine nucleotides degradation II (aerobic)).
